Urea cycle in Pseudomonas psychrophila RGCB 166
Subsystem of AGORA2 Pseudomonas psychrophila RGCB 166, a genome-scale metabolic model of Pseudomonas psychrophila RGCB 166, version 2.01. It holds 6 reactions and 9 genes.
Reactions are grouped by the subsystem they have in other AGORA2 strains.

reaction | equation | compartment | EC | gene rule | PMID
N-acetylglutamate synthase | Acetyl-CoA + L-glutamate → N-acetyl-L-glutamate(2-) + Coenzyme A + proton | cytoplasm | 2.3.1.1 | TU76_RS12235 or TU76_RS23655 or TU76_RS24390 | -
Acetylornithine deacetylase, reversible | N(2)-acetyl-L-ornithine + Water ⇌ Acetate + Ornithine | cytoplasm | 3.5.1.14, 3.5.1.16 | TU76_RS23660 or TU76_RS13485 | -
ornithine carbamoyltransferase | Carbamoyl phosphate + Ornithine ⇌ L-citrulline + proton + hydrogenphosphate | cytoplasm | 2.1.3.3 | TU76_RS13115 or TU76_RS03625 | -
N-acetyl-g-glutamyl-phosphate reductase | 2-acetamido-5-oxopentanoate + Nicotinamide adenine dinucleotide phosphate + hydrogenphosphate ⇌ N-acetyl-L-gamma-glutamyl phosphate(3-) + proton + Nicotinamide adenine dinucleotide phosphate - reduced | cytoplasm | 1.2.1.38 | TU76_RS19325 | -
L-Glutamate 5-Semialdehyde Dehydratase (Spontaneous) | L-Glutamate 5-semialdehyde → 1-Pyrroline-5-carboxylate + Water + proton | cytoplasm | - | - | -
Spermidine Synthase | S-Adenosylmethioninamine + Putrescine → 5-Methylthioadenosine + proton + Spermidine | cytoplasm | 2.5.1.16 | TU76_RS10830 | -